Gut microbiome atlas model msp_0699: Histidine metabolism
Organism: unclassified Clostridiales 4 (metagenomic species pangenome msp_0699)
10 reactions.
The model file names no subsystems; reactions are grouped by the subsystem or pathway that their identifiers have in BiGG, VMH, KEGG or MetaCyc, so a group may be only a fragment of its pathway.

- ATP + PRPP => PPi + Phosphoribosyl-ATP in the cytosol. 1-(5-Phospho-D-ribosyl)-ATP:pyrophosphate phosphoribosyl-transferase (EC 2.4.2.17), no gene assigned.
- H2O + Phosphoribosyl-ATP => PPi + Phosphoribosyl-AMP in the cytosol. Phosphoribosyl-ATP pyrophosphohydrolase (EC 3.6.1.31), no gene assigned.
- H2O + Phosphoribosyl-AMP <=> phosphoribosylformiminoaicar-phosphate in the cytosol. 1-(5-phospho-D-ribosyl)-AMP 1,6-hydrolase (EC 3.5.4.19), no gene assigned.
- phosphoribosylformiminoaicar-phosphate <=> phosphoribulosylformimino-AICAR-phosphate in the cytosol. N-(5'-Phospho-D-ribosylformimino)-5-amino-1- (EC 5.3.1.16), no gene assigned.
- L-Glutamine + phosphoribulosylformimino-AICAR-phosphate => L-Glutamate + H+ + D-erythro-imidazol-glycerol-phosphate + AICAR in the cytosol. Imidazole-glycerol-3-phosphate synthase (EC 2.4.2.-, 4.1.3.-, 4.3.2.10), no gene assigned.
- 2-Oxoglutarate + L-histidinol-phosphate <=> L-Glutamate + imidazole acetol-phosphate in the cytosol. 5-Amino-2-oxopentanoate:2-oxoglutarate aminotransferase (EC 2.6.1.9), no gene assigned.
- D-erythro-imidazol-glycerol-phosphate => H2O + imidazole acetol-phosphate in the cytosol. D-erythro-1-(Imidazol-4-yl)glycerol 3-phosphate hydro-lyase (EC 4.2.1.19), no gene assigned.
- ATP + beta-Alanine + L-Histidine => PPi + AMP + Carnosine in the cytosol. L-Histidine:beta-alanine ligase (AMP-forming) (EC 6.3.2.11), no gene assigned.
- H2O + L-histidinol-phosphate => Phosphate + H+ + L-Histidinol in the cytosol. L-Histidinol-phosphate phosphohydrolase (EC 3.1.3.15), no gene assigned.
- ATP + beta-Alanine + 1-Methylhistidine => PPi + AMP + Anserine in the cytosol. N(pai)-Methyl-L-histidine:beta-alanine ligase (AMP-forming) (EC 3.4.13.20, 6.3.2.11), no gene assigned.